Peptidoglycan biosynthesis in Asticcacaulis excentricus CB 48

Class: Cell wall biogenesis. Proteins placed by automatic annotation (unreviewed entries).

Member: UDP-N-acetylmuramate dehydrogenase (EC 1.3.1.98). Genes: murB (Astex_1780, E8RRK1)
  UDP-N-acetyl-alpha-D-muramate + NADP(+) = UDP-N-acetyl-3-O-(1-carboxyvinyl)-alpha-D-glucosamine + NADPH + H(+) [RHEA:12248]
Member: glutamate racemase (EC 5.1.1.3). Genes: murI (Astex_2263, E8RMN7)
  L-glutamate = D-glutamate [RHEA:12813]
Member: UDP-N-acetylmuramoyl-L-alanine--D-glutamate ligase (EC 6.3.2.9). Genes: murD (Astex_1840, E8RRX9)
  UDP-N-acetyl-alpha-D-muramoyl-L-alanine + D-glutamate + ATP = UDP-N-acetyl-alpha-D-muramoyl-L-alanyl-D-glutamate + ADP + phosphate + H(+) [RHEA:16429]
Member: UDP-N-acetylglucosamine 1-carboxyvinyltransferase (EC 2.5.1.7). Genes: murA (Astex_1189, E8RN31)
  phosphoenolpyruvate + UDP-N-acetyl-alpha-D-glucosamine = UDP-N-acetyl-3-O-(1-carboxyvinyl)-alpha-D-glucosamine + phosphate [RHEA:18681]
Member: UDP-N-acetylmuramate--L-alanine ligase (EC 6.3.2.8). Genes: murC (Astex_1781, E8RRK2)
  UDP-N-acetyl-alpha-D-muramate + L-alanine + ATP = UDP-N-acetyl-alpha-D-muramoyl-L-alanine + ADP + phosphate + H(+) [RHEA:23372]
Member: UDP-N-acetylmuramoyl-L-alanyl-D-glutamate--2,6-diaminopimelate ligase (EC 6.3.2.13). Genes: murE (Astex_1843, E8RRY2)
  UDP-N-acetyl-alpha-D-muramoyl-L-alanyl-D-glutamate + meso-2,6-diaminopimelate + ATP = UDP-N-acetyl-alpha-D-muramoyl-L-alanyl-gamma-D-glutamyl-meso-2,6-diaminopimelate + ADP + phosphate + H(+) [RHEA:23676]
Member: peptidoglycan glycosyltransferase (EC 2.4.99.28). Genes: Astex_2378 (E8RND2), Astex_0196 (E8RNY3), mtgA (Astex_0406, E8RQ44), mrdB (Astex_1630, E8RQR8), Astex_2994 (E8RT09)
  [GlcNAc-(1->4)-Mur2Ac(oyl-L-Ala-gamma-D-Glu-L-Lys-D-Ala-D-Ala)](n)-di-trans,octa-cis-undecaprenyl diphosphate + beta-D-GlcNAc-(1->4)-Mur2Ac(oyl-L-Ala-gamma-D-Glu-L-Lys-D-Ala-D-Ala)-di-trans,octa-cis-undecaprenyl diphosphate = [GlcNAc-(1->4)-Mur2Ac(oyl-L-Ala-gamma-D-Glu-L-Lys-D-Ala-D-Ala)](n+1)-di-trans,octa-cis-undecaprenyl diphosphate + di-trans,octa-cis-undecaprenyl diphosphate + H(+) [RHEA:23708]
Member: UDP-N-acetylmuramoyl-tripeptide--D-alanyl-D-alanine ligase (EC 6.3.2.10). Genes: murF (Astex_1842, E8RRY1)
  D-alanyl-D-alanine + UDP-N-acetyl-alpha-D-muramoyl-L-alanyl-gamma-D-glutamyl-meso-2,6-diaminopimelate + ATP = UDP-N-acetyl-alpha-D-muramoyl-L-alanyl-gamma-D-glutamyl-meso-2,6-diaminopimeloyl-D-alanyl-D-alanine + ADP + phosphate + H(+) [RHEA:28374]
Member: phospho-N-acetylmuramoyl-pentapeptide-transferase (EC 2.7.8.13). Genes: mraY (Astex_1841, E8RRY0)
  UDP-N-acetyl-alpha-D-muramoyl-L-alanyl-gamma-D-glutamyl-meso-2,6-diaminopimeloyl-D-alanyl-D-alanine + di-trans,octa-cis-undecaprenyl phosphate = di-trans,octa-cis-undecaprenyl diphospho-N-acetyl-alpha-D-muramoyl-L-alanyl-D-glutamyl-meso-2,6-diaminopimeloyl-D-alanyl-D-alanine + UMP [RHEA:28386]
Member: undecaprenyldiphospho-muramoylpentapeptide beta-N-acetylglucosaminyltransferase (EC 2.4.1.227). Genes: murG (Astex_1785, E8RRK6)
  di-trans,octa-cis-undecaprenyl diphospho-N-acetyl-alpha-D-muramoyl-L-alanyl-D-glutamyl-meso-2,6-diaminopimeloyl-D-alanyl-D-alanine + UDP-N-acetyl-alpha-D-glucosamine = di-trans,octa-cis-undecaprenyl diphospho-[N-acetyl-alpha-D-glucosaminyl-(1->4)]-N-acetyl-alpha-D-muramoyl-L-alanyl-D-glutamyl-meso-2,6-diaminopimeloyl-D-alanyl-D-alanine + UDP + H(+) [RHEA:31227]
Other members. Genes: murJ (Astex_0024, E8RMW5), Astex_0129 (E8RNJ9), Astex_2828 (E8RSJ5)
